Organism: Beta vulgaris
Source: MapMan bin assignment (PLAZA 5.0)

Adenine phosphoribosyltransferase (2):
EL10Ac5g13020, EL10Ac2g04200

Hypoxanthine/guanine phosphoribosyltransferase (1):
EL10Ac8g19385

Adenosine kinase (1):
EL10As1g23071

MapMan bin: Nucleotide metabolism > purines > salvage pathway
Identifier: 6.1.3
Parent bin: Nucleotide metabolism > purines
Child terms with annotated genes: Nucleotide metabolism > purines > salvage pathway > adenine phosphoribosyltransferase (2); Nucleotide metabolism > purines > salvage pathway > hypoxanthine/guanine phosphoribosyltransferase (1); Nucleotide metabolism > purines > salvage pathway > adenosine kinase (1)
